FMN biosynthesis in Zavarzinia aquatilis

Class: Cofactor biosynthesis. Proteins placed by automatic annotation (unreviewed entries).

Sub-pathway: FMN from riboflavin (ATP route)
Step 1 of 1: riboflavin kinase (EC 2.7.1.26); FAD synthase (EC 2.7.7.2). Genes: DKG74_03110 (A0A317EKJ2)
  riboflavin + ATP = FMN + ADP + H(+) [RHEA:14357]
  FMN + ATP + H(+) = FAD + diphosphate [RHEA:17237]
